Porphyrin metabolism - Athalia rosae (coleseed sawfly)
KEGG pathway aroa00860
Organism: Athalia rosae (coleseed sawfly) (Eukaryotes > Animals > Insects > Hymenoptera)
Genes are placed on KEGG's reference pathway by orthology. The organism may not use every step.
Class: Metabolism > Metabolism of cofactors and vitamins

Porphyrins are a group of chemical compounds with the backbone ring structure consisting of four linked pyrrole units. Metal complexes of porphyrins, as well as those of corrinoids with the one-carbon shorter ring structure, play important biological roles. They include iron-containing heme, magnesium-containing chlorophyll, nickel-containing coenzyme F430 and cobalt-containing cobamide (such as vitamin B12 coenzyme) as shown in this map.

Heme biosynthesis, animals and fungi, glycine => heme (module M00868, complete in this genome):
Step 1: Glycine => 5-Aminolevulinate. Succinyl-CoA + Glycine <=> 5-Aminolevulinate + CoA + CO2 (R00830, EC 2.3.1.37). Catalysed by 5-aminolevulinate synthase: Alas (105687779).
Step 2: 5-Aminolevulinate => Porphobilinogen. 2 5-Aminolevulinate <=> Porphobilinogen + 2 H2O (R00036, EC 4.2.1.24). Catalysed by porphobilinogen synthase: Pbgs (105693624).
Step 3: Porphobilinogen => Hydroxymethylbilane. 4 Porphobilinogen + H2O <=> Hydroxymethylbilane + 4 Ammonia (R00084, EC 2.5.1.61). Catalysed by hydroxymethylbilane synthase: l(3)02640 (105683318).
Step 4: Hydroxymethylbilane => Uroporphyrinogen III. Hydroxymethylbilane <=> Uroporphyrinogen III + H2O (R03165, EC 4.2.1.75). Catalysed by uroporphyrinogen-III synthase: Uros1 (105688095).
Step 5: Uroporphyrinogen III => Coproporphyrinogen III. Uroporphyrinogen III <=> Coproporphyrinogen III + 4 CO2 (R03197, EC 4.1.1.37). Catalysed by uroporphyrinogen decarboxylase: Urod (105686010).
Step 6: Coproporphyrinogen III => Protoporphyrinogen IX. Coproporphyrinogen III + Oxygen <=> Protoporphyrinogen IX + 2 CO2 + 2 H2O (R03220, EC 1.3.3.3). Catalysed by coproporphyrinogen III oxidase: Coprox (105684041).
Step 7: Protoporphyrinogen IX => Protoporphyrin. Protoporphyrinogen IX + 3 Oxygen <=> Protoporphyrin + 3 Hydrogen peroxide (R03222, EC 1.3.3.4). Catalysed by protoporphyrinogen/coproporphyrinogen III oxidase: Ppox (105683302).
Step 8: Protoporphyrin => Heme. Protoporphyrin + Fe2+ <=> Heme + 2 H+ (R00310, EC 4.98.1.1). Catalysed by protoporphyrin/coproporphyrin ferrochelatase: FeCH (105682983).

Heme biosynthesis, bacteria, glutamyl-tRNA => coproporphyrin III => heme (module M00926, partly present):
Step 1: L-Glutamyl-tRNA(Glu) => (S)-4-Amino-5-oxopentanoate. Reaction R04109. No gene is listed for this step.
Step 2: (S)-4-Amino-5-oxopentanoate => 5-Aminolevulinate. Reaction R02272. No gene is listed for this step.
Step 3: 5-Aminolevulinate => Porphobilinogen. Reaction R00036 (Pbgs), as in step 2 of module M00868.
Step 4: Porphobilinogen => Hydroxymethylbilane. Reaction R00084 (l(3)02640), as in step 3 of module M00868.
Step 5: Hydroxymethylbilane => Uroporphyrinogen III. Reaction R03165 (Uros1), as in step 4 of module M00868.
Step 6: Uroporphyrinogen III => Coproporphyrinogen III. Reaction R03197 (Urod), as in step 5 of module M00868.
Step 7: Coproporphyrinogen III => Coproporphyrin III. Coproporphyrinogen III + 3 Oxygen <=> Coproporphyrin III + 3 Hydrogen peroxide (R04178, EC 1.3.3.15). Catalysed by protoporphyrinogen/coproporphyrinogen III oxidase: Ppox.
Step 8: Coproporphyrin III => Fe-coproporphyrin III. Fe-coproporphyrin III + 2 H+ <=> Coproporphyrin III + Fe2+ (R11329, EC 4.99.1.9). Catalysed by protoporphyrin/coproporphyrin ferrochelatase: FeCH.
Step 9: Fe-coproporphyrin III => Heme. Reaction R11522. No gene is listed for this step.

Further reactions:
L-Glutamate => L-Glutamyl-tRNA(Glu). tRNA(Glu) + L-Glutamate + ATP <=> L-Glutamyl-tRNA(Glu) + Diphosphate + AMP (R05578, EC 6.1.1.17). Catalysed by glutamyl-tRNA synthetase: GluRS-m (105686249); bifunctional glutamyl/prolyl-tRNA synthetase: GluProRS (105685052).
Cob(II)yrinate a,c diamide => Adenosyl cobyrinate a,c diamide. 2 ATP + 2 Cob(II)yrinate a,c diamide + [Reduced NADPH---hemoprotein reductase] <=> 2 Triphosphate + 2 Adenosyl cobyrinate a,c diamide + [Oxidized NADPH---hemoprotein reductase] (R12184, EC 2.5.1.17). Catalysed by cob(I)alamin adenosyltransferase: 105690625.
Cob(I)yrinate a,c diamide => Adenosyl cobyrinate a,c diamide. Cob(I)yrinate a,c diamide + ATP <=> Adenosyl cobyrinate a,c diamide + Triphosphate (R05220, EC 2.5.1.17). Catalysed by cob(I)alamin adenosyltransferase: 105690625.
Uroporphyrinogen I => Coproporphyrinogen I. Uroporphyrinogen I <=> Coproporphyrinogen I + 4 CO2 (R04972, EC 4.1.1.37). Catalysed by uroporphyrinogen decarboxylase: Urod.
Heme <=> Biliverdin + Fe2+. Heme + 3 [Reduced NADPH---hemoprotein reductase] + 3 Oxygen <=> Biliverdin + CO + Fe2+ + 3 [Oxidized NADPH---hemoprotein reductase] + 3 H2O (R00311, EC 1.14.14.18). Catalysed by heme oxygenase 2: Ho (105692954).
Fe2+ => Fe3+. Oxygen + 4 Fe2+ + 4 H+ <=> 4 Fe3+ + 2 H2O (R00078, EC 1.16.3.1). Catalysed by ferritin heavy chain: Fer1HCH (105687128), 105690747, 105690924; frataxin: fh (105688633).
Bilirubin => Bilirubin beta-diglucuronide. 2 UDP-glucuronate + Bilirubin <=> 2 UDP + Bilirubin beta-diglucuronide (R02389, EC 2.4.1.17). Catalysed by glucuronosyltransferase: 105683082, 110117223, 105685103, 105686812, 105686870, 105687057, 105687230, 105687360, 105687625, 105687979, 125500558, 125500559, 105690352, 105690017, 105690018, 105690019, 105690204, 105690205, 105691798, 105692175.
Bilirubin beta-diglucuronide => D-Urobilinogen. Bilirubin beta-diglucuronide + 2 H2O + 3 Reduced acceptor <=> D-Urobilinogen + 2 D-Glucuronate + 3 Acceptor (R04979, EC 3.2.1.31). Catalysed by beta-glucuronidase: 105691822.
Heme => Cytochrome c. Cytochrome c <=> Apocytochrome c + Heme (R02480, EC 4.4.1.17). Catalysed by cytochrome c heme-lyase: Cchl (105683798).
Heme => Heme O. Heme + H2O + trans,trans-Farnesyl diphosphate <=> Heme O + Diphosphate (R07411, EC 2.5.1.141). Catalysed by heme o synthase: Cox10 (105683500).
Heme O => Heme A. Heme O + H2O + 2 Acceptor <=> Heme A + 2 Reduced acceptor (R07412, EC 1.17.99.9). Catalysed by heme a synthase: 105690941.
Cob(I)alamin => Cobamide coenzyme. ATP + Cob(I)alamin <=> Triphosphate + Cobamide coenzyme (R01492, EC 2.5.1.17). Catalysed by cob(I)alamin adenosyltransferase: 105690625.
Cobinamide => Adenosyl cobinamide. ATP + Cobinamide <=> Triphosphate + Adenosyl cobinamide (R07268, EC 2.5.1.17). Catalysed by cob(I)alamin adenosyltransferase: 105690625.

Modules complete in this genome:
Heme biosynthesis, animals and fungi, glycine => heme (M00868)
